GMP biosynthesis in Ignelater luminosus

Class: Purine metabolism. Proteins placed by automatic annotation (unreviewed entries).

Other members. Genes: ILUMI_03025 (A0A8K0DGM2)
